# Cell cycle organisation > germline development > embryogenesis > E3 ubiquitin protein ligase (RHF)

Organism: Malus domestica
Source: MapMan bin assignment (PLAZA 5.0)

Genes assigned to this bin (6):
- MD14G1043800
- MD11G1176400
- MD03G1160200
- MD16G1186700
- MD13G1185900
- MD12G1045000

Identifier: 13.7.4.4
Parent bin: Cell cycle organisation > germline development > embryogenesis
